Sulfur metabolism - Paenibacillus dendritiformis
KEGG pathway pdy00920
Organism: Paenibacillus dendritiformis (Prokaryotes > Bacteria > Bacilli > Paenibacillus)
Projected from a reference pathway through KEGG orthologs, so not all of it need apply to this organism.
Only part of this genome's gene assignments is listed here.
Class: Metabolism > Energy metabolism

Sulfur is an essential element for life and the metabolism of organic sulfur compounds plays an important role in the global sulfur cycle. Sulfur occurs in various oxidation states ranging from +6 in sulfate to -2 in sulfide (H2S). Sulfate reduction can occur in both an energy consuming assimilatory pathway and an energy producing dissimilatory pathway. The assimilatory pathway, which is found in a wide range of organisms, produces reduced sulfur compounds for the biosynthesis of S-containing amino acids and does not lead to direct excretion of sulfide. In the dissimilatory pathway, which is restricted to obligatory anaerobic bacterial and archaeal lineages, sulfate (or sulfur) is the terminal electron acceptor of the respiratory chain producing large quantities of inorganic sulfide. Both pathways start from the activation of sulfate by reaction with ATP to form adenylyl sulfate (APS). In the assimilatory pathway APS is converted to 3'-phosphoadenylyl sulfate (PAPS) and then reduced to sulfite, and sulfite is further reduced to sulfide by the assimilatory sulfite reductase. In the dissimilatory pathway APS is directly reduced to sulfite, and sulfite is further reduced to sulfide by the dissimilatory sulfite reductase. The capacity for oxidation of sulfur is quite widespread among bacteria and archaea, comprising phototrophs and chemolithoautotrophs. The SOX (sulfur-oxidation) system is a well-known sulfur oxidation pathway and is found in both photosynthetic and non-photosynthetic sulfur-oxidizing bacteria. Green sulfur bacteria and purple sulfur bacteria carry out anoxygenic photosynthesis with reduced sulfur compounds such as sulfide and elemental sulfur, as well as thiosulfate (in some species with the SOX system), as the electron donor for photoautotrophic growth. In some chemolithoautotrophic sulfur oxidizers (such as Thiobacillus denitrificans), it has been suggested that dissimilatory sulfur reduction enzymes operate in the reverse direction, forming a sulfur oxidation pathway from sulfite to APS and then to sulfate.

Cysteine biosynthesis, serine => cysteine (module M00021, complete in this genome):
1) L-Serine => O-Acetyl-L-serine. L-Serine + Acetyl-CoA <=> O-Acetyl-L-serine + CoA (R00586, EC 2.3.1.30). Catalysed by serine O-acetyltransferase: cysE (QJQ58_25510).
2) O-Acetyl-L-serine + Hydrogen sulfide => L-Cysteine. O-Acetyl-L-serine + Hydrogen sulfide <=> L-Cysteine + Acetate (R00897, EC 2.5.1.47). Catalysed by cysteine synthase: cysK (QJQ58_22390).

Assimilatory sulfate reduction, sulfate => H2S (module M00176, partly present):
1) Sulfate <=> Adenylyl sulfate. ATP + Sulfate <=> Diphosphate + Adenylyl sulfate (R00529, EC 2.7.7.4). Catalysed by sulfate adenylyltransferase: sat (QJQ58_25800).
2) Adenylyl sulfate => 3'-Phosphoadenylyl sulfate. ATP + Adenylyl sulfate <=> ADP + 3'-Phosphoadenylyl sulfate (R00509, EC 2.7.1.25). Catalysed by adenylylsulfate kinase: cysC (QJQ58_27535).
3) 3'-Phosphoadenylyl sulfate => Sulfite. Thioredoxin + 3'-Phosphoadenylyl sulfate <=> Thioredoxin disulfide + Sulfite + Adenosine 3',5'-bisphosphate (R02021, EC 1.8.4.8). Catalysed by phosphoadenosine phosphosulfate reductase: QJQ58_25795.
4) Sulfite <=> Hydrogen sulfide. Reaction R00858 or R00859.

Further reactions:
  3'-Phosphoadenylyl sulfate => Adenylyl sulfate. 3'-Phosphoadenylyl sulfate + H2O <=> Adenylyl sulfate + Orthophosphate (R00508, EC 3.1.3.7). Catalysed by bifunctional oligoribonuclease and PAP phosphatase NrnA: QJQ58_11225.
  O-Succinyl-L-homoserine + Hydrogen sulfide => Succinate + L-Homocysteine. O-Succinyl-L-homoserine + Hydrogen sulfide <=> L-Homocysteine + Succinate (R01288, EC 2.5.1.48). Catalysed by cystathionine gamma-synthase: QJQ58_29960.
  Hydrogen sulfide => Polysulfide. n Hydrogen sulfide + n Quinone <=> Polysulfide + n Hydroquinone (R10152, EC 1.8.5.4). Catalysed by sulfide:quinone oxidoreductase: QJQ58_09115.
  Thiosulfate => Sulfite. Thiosulfate + Cyanide ion <=> Sulfite + Thiocyanate (R01931, EC 2.8.1.1). Catalysed by thiosulfate/3-mercaptopyruvate sulfurtransferase: QJQ58_22180.
  L-Homoserine => O-Succinyl-L-homoserine. Succinyl-CoA + L-Homoserine <=> CoA + O-Succinyl-L-homoserine (R01777, EC 2.3.1.46). Catalysed by homoserine O-acetyltransferase/O-succinyltransferase: QJQ58_06215; homoserine O-succinyltransferase/O-acetyltransferase: metA (QJQ58_29955).

Other genes on the map:
  QJQ58_28085: ABC transporter ATP-binding protein [K02045; EC 7.3.2.3]
  cysT (QJQ58_08240): sulfate ABC transporter permease subunit CysT [K02046]
  cysT (QJQ58_28075): sulfate ABC transporter permease subunit CysT [K02046]
  cysW (QJQ58_08245): sulfate ABC transporter permease subunit CysW [K02047]
  QJQ58_28080: sulfate ABC transporter permease subunit [K02047]
  QJQ58_08235: sulfate ABC transporter substrate-binding protein [K23163]
  QJQ58_28090: sulfate ABC transporter substrate-binding protein [K23163]

Modules complete in this genome:
  Cysteine biosynthesis, serine => cysteine (M00021)
